Organism: Paracoccus laeviglucosivorans. Proteins placed by automatic annotation (unreviewed entries).

Sub-pathway: succinyl-CoA from propanoyl-CoA
Step 1 of 3: propionyl-CoA carboxylase (EC 6.4.1.3). Genes: SAMN06265221_10464 (A0A521C867)
  propanoyl-CoA + hydrogencarbonate + ATP = (S)-methylmalonyl-CoA + ADP + phosphate + H(+) [RHEA:23720]

Pathway: propanoyl-CoA degradation (metabolic intermediate metabolism) in Paracoccus laeviglucosivorans.
